Nucleotide salvage pathway in Cellulosilyticum lentocellum DSM 5427
Subsystem of AGORA2 Cellulosilyticum lentocellum DSM 5427, a genome-scale metabolic model of Cellulosilyticum lentocellum DSM 5427, version 2.01. It holds 4 reactions and 6 genes.

1. Adenine Phosphoribosyltransferase, EC 2.4.2.7, 2.4.2.8
   Adenine + 5-Phospho-alpha-D-ribose 1-diphosphate => AMP + Diphosphate  (cytosol)
   Genes: g.2732.peg.3325 or g.2732.peg.1379

2. Guanine Phosphoribosyltransferase, EC 2.4.2.22, 2.4.2.7, 2.4.2.8
   Guanine + 5-Phospho-alpha-D-ribose 1-diphosphate => GMP + Diphosphate  (cytosol)
   Genes: g.2732.peg.2774 or g.2732.peg.1633

3. Hypoxanthine Phosphoribosyltransferase (Hypoxanthine), EC 2.4.2.8
   Hypoxanthine + 5-Phospho-alpha-D-ribose 1-diphosphate => IMP + Diphosphate  (cytosol)
   Genes: g.2732.peg.2774 or g.2732.peg.1633

4. uracil phosphoribosyltransferase, EC 2.4.2.9
   5-Phospho-alpha-D-ribose 1-diphosphate + uracil => Diphosphate + UMP  (cytosol)
   Genes: g.2732.peg.836 and (g.2732.peg.836 or g.2732.peg.1722)